S-adenosyl-L-methionine biosynthesis in Paramormyrops kingsleyae

Class: Amino-acid biosynthesis. Proteins placed by automatic annotation (unreviewed entries).

Sub-pathway: S-adenosyl-L-methionine from L-methionine
Step 1 of 1: methionine adenosyltransferase (EC 2.5.1.6). Genes: ENSPKIG00000025509.1 (A0A3B3QZG8), ENSPKIG00000012357.1 (A0A3B3SPD2), ENSPKIG00000017674.1 (A0A3B3TC90)
  L-methionine + ATP + H2O = S-adenosyl-L-methionine + phosphate + diphosphate [RHEA:21080]

Not placed at a step:
Other members. Genes: ENSPKIG00000018369.1 (A0A3B3R0G1)
